XMP biosynthesis via de novo pathway in Ahrensia marina

Class: Purine metabolism. Proteins placed by automatic annotation (unreviewed entries).

Sub-pathway: XMP from IMP
Step 1 of 1: IMP dehydrogenase (EC 1.1.1.205). Genes: guaB (SU32_16815, A0A0M9GKH3)
  IMP + NAD(+) + H2O = XMP + NADH + H(+) [RHEA:11708]
